Two-component system - Acaryochloris sp. 'Moss Beach'
KEGG pathway acam02020
Organism: Acaryochloris sp. 'Moss Beach' (Prokaryotes > Bacteria > Cyanobacteriota > Acaryochloris)
Genes are placed on KEGG's reference pathway by orthology. The organism may not use every step.
Class: Environmental Information Processing > Signal transduction

Interactions and regulation (reference wiring, genes placed by orthology)
  Key: -> activation, -| inhibition, => induced expression, =| repressed expression, --- binding, -+- dissociation, ..> indirect effect, -/- lost interaction, ... state change.
  Orthophosphate is linked to HRE53_20270 [phoR] (relation type not given)
  HRE53_20270 [phoR] -> HRE53_20265 [phoB] (phosphorylation)
  Nickel is linked to HRE53_29300 [nrsS] (relation type not given)
  HRE53_29300 [nrsS] -> HRE53_29305 [nrsR] (phosphorylation)
  HRE53_29305 [nrsR] => HRE53_29310 [nrsB]; HRE53_29315 [nrsA]
  Manganese is linked to HRE53_11085 [manS] (relation type not given)
  HRE53_18505 [nblS] -> HRE53_02780 [nblR] (phosphorylation)
  HRE53_10020 [sasA] -> HRE53_16730 [rpaA] (phosphorylation)
  HRE53_16745 [pilJ] -> HRE53_15150 [pilG]/HRE53_06150 [pilG]; HRE53_16755 [pilH]/HRE53_11070 [pilH] (phosphorylation)
  HRE53_16750 [cheW] -> HRE53_32225 [cheB]/HRE53_24315 [cheBR] (phosphorylation)
  the complex of HRE53_15495 [pixI]/HRE53_02360 [pixI] + HRE53_04025 [pixJ] group (HRE53_04025 [pixJ], HRE53_05040 [pixJ], HRE53_15490 [pixJ], HRE53_02355 [pixJ]) + HRE53_15485 [pixL]/HRE53_02350 [pixL] -> HRE53_15505 [pixG]/HRE53_02370 [pixG]; HRE53_29400 [pixH] group (HRE53_29400 [pixH], HRE53_15500 [pixH], HRE53_02365 [pixH], HRE53_27075 [pixH]) (phosphorylation)

Genes
  HRE53_20270: two-component sensor histidine kinase [K07636; EC 2.7.13.3]
  HRE53_20265: response regulator transcription factor [K07657]
  HRE53_14445: alkaline phosphatase D family protein [K01113; EC 3.1.3.1]
  HRE53_25080: alkaline phosphatase family protein [K01113; EC 3.1.3.1]
  HRE53_14175: phosphate ABC transporter substrate-binding protein [K02040]
  HRE53_19485: substrate-binding domain-containing protein [K02040]
  HRE53_00925: PstS family phosphate ABC transporter substrate-binding protein [K02040]
  HRE53_00995: substrate-binding domain-containing protein [K02040]
  HRE53_19345: heme A synthase [K02259; EC 1.17.99.9]
  dnaA (HRE53_12430): chromosomal replication initiator protein DnaA [K02313]
  HRE53_29300: two-component sensor histidine kinase [K11328; EC 2.7.13.3]
  HRE53_29305: response regulator transcription factor [K11330]
  HRE53_29310: cobalt transporter [K11327]
  HRE53_29315: efflux RND transporter permease subunit [K11326]
  HRE53_11085: sensor histidine kinase [K11520; EC 2.7.13.3]
  HRE53_05855: metal ABC transporter substrate-binding protein [K11601]
  HRE53_05850: metal ABC transporter ATP-binding protein [K11603; EC 7.2.2.5]
  HRE53_05845: metal ABC transporter permease [K11602]
  HRE53_18505: HAMP domain-containing protein [K07769; EC 2.7.13.3]
  HRE53_02780: response regulator transcription factor [K11332]
  HRE53_10020: histidine kinase [K08479; EC 2.7.13.3]
  HRE53_16730: response regulator transcription factor [K10697]
  HRE53_29865: response regulator [K11329]
  HRE53_13040: response regulator transcription factor [K11329]
  HRE53_22145: response regulator [K11329]
  HRE53_23890: response regulator transcription factor [K11329]
  HRE53_26330: response regulator [K11329]
  HRE53_28255: response regulator [K11329]
  HRE53_09500: D-alanyl-D-alanine dipeptidase [K08641; EC 3.4.13.22]
  HRE53_00585: D-alanyl-D-alanine carboxypeptidase family protein [K07260; EC 3.4.17.14]
  HRE53_16045: NAD-dependent malic enzyme [K00027; EC 1.1.1.38]
  HRE53_19170: fatty acid desaturase [K10255; EC 1.14.19.23, 1.14.19.45]
  HRE53_23845: molecular chaperone [K07346]
  HRE53_19660: P-II family nitrogen regulator [K04751]
  HRE53_12715: P-II family nitrogen regulator [K04751]
  glnA (HRE53_05560): type I glutamate--ammonia ligase [K01915; EC 6.3.1.2]
  HRE53_00520: glutamine synthetase III [K01915; EC 6.3.1.2]
  HRE53_04955: prepilin-type N-terminal cleavage/methylation domain-containing protein [K02650]
  HRE53_04960: prepilin-type N-terminal cleavage/methylation domain-containing protein [K02650]
  HRE53_00395: type IV pilin-like G/H family protein [K02650]
  HRE53_10970: hypothetical protein [K02650]
  HRE53_11015: prepilin-type N-terminal cleavage/methylation domain-containing protein [K02650]
  HRE53_24315: PAS domain S-box protein [K13924; EC 2.1.1.80, 3.1.1.61]
  HRE53_16750: chemotaxis protein CheW [K03408]
  HRE53_32225: chemotaxis protein CheB [K03412; EC 3.1.1.61, 3.5.1.44]
  HRE53_16745: HAMP domain-containing protein [K02660]
  HRE53_15150: response regulator [K02657]
  HRE53_06150: response regulator [K02657]
  HRE53_16755: response regulator [K02658]
  HRE53_11070: response regulator [K02658]
  HRE53_04025: methyl-accepting chemotaxis protein [K11525]
  HRE53_05040: GAF domain-containing protein [K11525]
  HRE53_15490: HAMP domain-containing protein [K11525]
  HRE53_02355: HAMP domain-containing protein [K11525]
  HRE53_15495: chemotaxis protein CheW [K11524]
  HRE53_02360: purine-binding chemotaxis protein CheW [K11524]
  HRE53_15485: hybrid sensor histidine kinase/response regulator [K11526]
  HRE53_02350: response regulator [K11526]
  HRE53_15505: response regulator [K11522]
  HRE53_02370: response regulator [K11522]
  HRE53_29400: response regulator [K11523]
  HRE53_15500: response regulator [K11523]
  HRE53_02365: response regulator [K11523]
  HRE53_27075: response regulator [K11523]
  HRE53_20830: Crp/Fnr family transcriptional regulator [K10914]
  glsA (HRE53_25670): glutaminase A [K01425; EC 3.5.1.2]
  HRE53_17515: GAF domain-containing protein [K11356; EC 2.7.13.3]
  HRE53_24885: cytochrome ubiquinol oxidase subunit I [K00425; EC 7.1.1.7]
  cydB (HRE53_24880): cytochrome d ubiquinol oxidase subunit II [K00426; EC 7.1.1.7]
  HRE53_07885: SLBB domain-containing protein [K01991]
  HRE53_12460: low molecular weight phosphotyrosine protein phosphatase [K25307; EC 3.1.3.48]
  HRE53_25530: low molecular weight phosphatase family protein [K25307; EC 3.1.3.48]
  wecB (HRE53_12540): UDP-N-acetylglucosamine 2-epimerase (non-hydrolyzing) [K01791; EC 5.1.3.14]
  wecC (HRE53_24495): UDP-N-acetyl-D-mannosamine dehydrogenase [K02472; EC 1.1.1.336]
  HRE53_11150: glycoside hydrolase family 9 protein [K01179; EC 3.2.1.4]
